Propanoate metabolism - Vibrio scophthalmi
KEGG pathway vsc00640
Organism: Vibrio scophthalmi (Prokaryotes > Bacteria > other Gammaproteobacteria > Vibrio)
Genes are placed on KEGG's reference pathway by orthology. The organism may not use every step.
Class: Metabolism > Carbohydrate metabolism

Methylcitrate cycle (module M00982, complete in this genome)
(1) Oxaloacetate + Propanoyl-CoA <=> 2-Methylcitrate. 2-Methylcitrate + CoA <=> Propanoyl-CoA + Oxaloacetate + H2O (R00931, EC 2.3.3.5). Catalysed by 2-methylcitrate synthase: prpC (VSVS12_03133).
(2) 2-Methylcitrate => 2-Methyl-trans-aconitate. 2-Methylcitrate <=> 2-Methyl-trans-aconitate + H2O (R11263, EC 4.2.1.117). Catalysed by 2-methylcitrate dehydratase (2-methyl-trans-aconitate forming): acnA (VSVS12_03132).
(3) 2-Methyl-trans-aconitate <=> (Z)-But-2-ene-1,2,3-tricarboxylate (R11264, EC 5.3.3.-). Catalysed by 2-methylaconitate isomerase: VSVS12_03131.
(4) (Z)-But-2-ene-1,2,3-tricarboxylate <=> (2S,3R)-3-Hydroxybutane-1,2,3-tricarboxylate. (2S,3R)-3-Hydroxybutane-1,2,3-tricarboxylate <=> (Z)-But-2-ene-1,2,3-tricarboxylate + H2O (R04425, EC 4.2.1.99). Catalysed by aconitate hydratase 2 / 2-methylisocitrate dehydratase: acnB (VSVS12_00688).
(5) (2S,3R)-3-Hydroxybutane-1,2,3-tricarboxylate <=> Succinate. (2S,3R)-3-Hydroxybutane-1,2,3-tricarboxylate <=> Pyruvate + Succinate (R00409, EC 4.1.3.30). Catalysed by isocitrate/methylisocitrate lyase: aceA (VSVS12_02493); methylisocitrate lyase: prpB (VSVS12_03134).
(6) Succinate => Fumarate. Quinone + Succinate <=> Hydroquinone + Fumarate (R02164, EC 1.3.5.1). Catalysed by succinate dehydrogenase flavoprotein subunit: sdhA (VSVS12_02367); succinate dehydrogenase iron-sulfur subunit: sdhB (VSVS12_02366); succinate dehydrogenase cytochrome b subunit: VSVS12_02369; succinate dehydrogenase membrane anchor subunit: VSVS12_02368; succinate dehydrogenase flavoprotein subunit: frdA (VSVS12_00415); succinate dehydrogenase iron-sulfur subunit: frdB (VSVS12_00414); succinate dehydrogenase subunit C: VSVS12_00413; succinate dehydrogenase subunit D: VSVS12_00412.
(7) Fumarate => (S)-Malate. (S)-Malate <=> Fumarate + H2O (R01082, EC 4.2.1.2). Catalysed by fumarate hydratase, class I: fumA (VSVS12_01896).
(8) (S)-Malate => Oxaloacetate. (S)-Malate + NAD+ <=> Oxaloacetate + NADH + H+ (R00342, EC 1.1.1.37). Catalysed by malate dehydrogenase: VSVS12_00630.

Further reactions
  Propenoyl-CoA <=> 3-Hydroxypropionyl-CoA. 3-Hydroxypropionyl-CoA <=> Propenoyl-CoA + H2O (R03045, EC 4.2.1.17). Catalysed by 3-hydroxyacyl-CoA dehydrogenase / enoyl-CoA hydratase / 3-hydroxybutyryl-CoA epimerase: fadJ (VSVS12_02230); 3-hydroxyacyl-CoA dehydrogenase / enoyl-CoA hydratase / 3-hydroxybutyryl-CoA epimerase / enoyl-CoA isomerase: fadB (VSVS12_00180).
  Propanoyl-CoA <=> Propionyladenylate. Propionyladenylate + CoA <=> AMP + Propanoyl-CoA (R00926, EC 6.2.1.1). Catalysed by acetyl-CoA synthetase: acsS (VSVS12_02978).
  Propionyladenylate <=> Propanoate. ATP + Propanoate <=> Diphosphate + Propionyladenylate (R01354, EC 6.2.1.1). Catalysed by acetyl-CoA synthetase: acsS.
  Propanoyl phosphate <=> Propanoyl-CoA. Propanoyl-CoA + Orthophosphate <=> Propanoyl phosphate + CoA (R00921, EC 2.3.1.8). Catalysed by phosphate acetyltransferase: VSVS12_01334.
  2-Oxobutanoate <=> Propanoyl-CoA. 2-Oxobutanoate + CoA <=> Propanoyl-CoA + Formate (R06987, EC 2.3.1.54). Catalysed by formate C-acetyltransferase: pflD (VSVS12_01378), VSVS12_03197.
  Enzyme N6-(dihydrolipoyl)lysine => Enzyme N6-(lipoyl)lysine. Enzyme N6-(dihydrolipoyl)lysine + NAD+ <=> Enzyme N6-(lipoyl)lysine + NADH + H+ (R07618, EC 1.8.1.4). Catalysed by dihydrolipoyl dehydrogenase: pdhD (VSVS12_00430), VSVS12_00669.
  Propanoate <=> Propanoyl-CoA. Acetyl-CoA + Propanoate <=> Acetate + Propanoyl-CoA (R00928, EC 2.8.3.1). Catalysed by propionate CoA-transferase: VSVS12_01475.
  Propanoate <=> Propanoyl phosphate. ATP + Propanoate <=> ADP + Propanoyl phosphate (R01353, EC 2.7.2.1). Catalysed by acetate kinase: ackA (VSVS12_01335), VSVS12_03973.
  Propenoyl-CoA => Propanoyl-CoA. Propanoyl-CoA + NADP+ <=> Propenoyl-CoA + NADPH + H+ (R00919, EC 1.3.1.-). Catalysed by acrylyl-CoA reductase (NADPH): VSVS12_00219.
  Acetyl-CoA => Malonyl-CoA. ATP + Acetyl-CoA + HCO3- <=> ADP + Orthophosphate + Malonyl-CoA (R00742, EC 6.4.1.2). Catalysed by acetyl-CoA carboxylase, biotin carboxylase subunit: accC (VSVS12_02981); acetyl-CoA carboxylase carboxyl transferase subunit alpha: accA (VSVS12_00881); acetyl-CoA carboxylase carboxyl transferase subunit beta: accD (VSVS12_02274); acetyl-CoA carboxylase biotin carboxyl carrier protein: VSVS12_02980.
  Succinate <=> Succinyl-CoA. ATP + Succinate + CoA <=> ADP + Orthophosphate + Succinyl-CoA (R00405, EC 6.2.1.5). Catalysed by succinyl-CoA synthetase alpha subunit: sucD (VSVS12_02362); succinyl-CoA synthetase beta subunit: sucC (VSVS12_02363).
  Glycerone phosphate => Methylglyoxal. Glycerone phosphate <=> Methylglyoxal + Orthophosphate (R01016, EC 4.2.3.3). Catalysed by methylglyoxal synthase: mgsA (VSVS12_03850).
  Methylglyoxal => Hydroxyacetone. Methylglyoxal + NADPH + H+ <=> Hydroxyacetone + NADP+ (R02528, EC 1.1.1.-). Catalysed by NADP-dependent alcohol dehydrogenase: yqhD (VSVS12_03855).
  (S)-Lactate <=> Lactoyl-CoA. Lactoyl-CoA + Propanoate <=> (S)-Lactate + Propanoyl-CoA (R01449, EC 2.8.3.1). Catalysed by propionate CoA-transferase: VSVS12_01475.

Modules complete in this genome
  Methylcitrate cycle (M00982)
